Mycoplasmopsis synoviae 53
==========================

Carbohydrate-active enzymes of this genome, by CAZy family (locus or protein name [GenBank protein]).
Taxonomy ID: 262723
Lineage: cellular organisms; Bacteria; Bacillati; Mycoplasmatota; Mycoplasmoidales; Metamycoplasmataceae; Mycoplasmopsis; Mycoplasmopsis synoviae
Glycoside Hydrolases (GH) in 3 proteins

GH13 (1): MS53_0108 (MS_0108) [AAZ43529.1]
GH33 (1): MS53_0199 (NanI;MS_0199) [AAZ43618.2]
GH65 (1): MS53_0107 (MS_0107) [AAZ43528.2]